EMBL GEMs Thermacetogenium phaeum DSM 12270: Butanoate metabolism
Organism: Thermacetogenium phaeum DSM 12270
4 reactions and 3 genes.
The model file names no subsystems; reactions are grouped by the subsystem or pathway that their identifiers have in BiGG, VMH, KEGG or MetaCyc, so a group may be only a fragment of its pathway.

1. R R  butanediol dehydrogenase, EC 1.1.1.4
   NAD+ + R R 2 3 Butanediol <-> H+ + NADH + R Acetoin  (cytosol)
   Genes: WP_015051037.1

2. Butyrate kinase, EC 2.7.2.7
   ATP + Butyrate (n-C4:0) -> ADP + Butanoyl phosphate  (cytosol)
   Genes: WP_015049638.1

3. Phosphate butyryltransferase, EC 2.3.1.19
   Butanoyl-CoA + Phosphate <-> CoA + Butanoyl phosphate  (cytosol)
   Genes: WP_015049639.1

4. HCO3 equilibration reaction, EC 4.2.1.1
   CO2 + H2O <-> H+ + Bicarbonate  (cytosol)
   Genes: none (spontaneous)